Organism: Triticum urartu
Source: PlantRegMap
Method: promoter scan with the factor's binding motif, no further support

Genes with the motif in their promoter (1232):
TRIUR3_13828 TRIUR3_28160 TRIUR3_08552 TRIUR3_07807 TRIUR3_06725 TRIUR3_20108 TRIUR3_35453 TRIUR3_08414 TRIUR3_29241 TRIUR3_16071 TRIUR3_23288 TRIUR3_03266 TRIUR3_03135 TRIUR3_17112 TRIUR3_08329 TRIUR3_22573 EPlTURG00000002470 TRIUR3_22554 EPlTURG00000002321 EPlTURG00000002189 TRIUR3_02661 TRIUR3_00160 TRIUR3_28140 TRIUR3_35221 TRIUR3_27090
EPlTURG00000001139 TRIUR3_19188 TRIUR3_05334 TRIUR3_10176 TRIUR3_29659 TRIUR3_23791 TRIUR3_17247 TRIUR3_31831 TRIUR3_32922 TRIUR3_07595 TRIUR3_35348 TRIUR3_32565 TRIUR3_29828 TRIUR3_16587 TRIUR3_25738 TRIUR3_05029 TRIUR3_23129 TRIUR3_05482 TRIUR3_23761 TRIUR3_31943 TRIUR3_02663 TRIUR3_18711 TRIUR3_24516 TRIUR3_28068 TRIUR3_24178
EPlTURG00000001147 TRIUR3_29670 TRIUR3_03662 EPlTURG00000000674 TRIUR3_23420 TRIUR3_29380 TRIUR3_05817 TRIUR3_04841 TRIUR3_13601 TRIUR3_00522 TRIUR3_26185 TRIUR3_21152 TRIUR3_00724 TRIUR3_32832 TRIUR3_01493 TRIUR3_14810 TRIUR3_21468 TRIUR3_32111 TRIUR3_11292 TRIUR3_00848 TRIUR3_00669 TRIUR3_29777 TRIUR3_20618 TRIUR3_16516 TRIUR3_32931
TRIUR3_12297 TRIUR3_13751 TRIUR3_13788 TRIUR3_27453 TRIUR3_07860 TRIUR3_31497 TRIUR3_22387 TRIUR3_10588 TRIUR3_05815 TRIUR3_30941 TRIUR3_28452 TRIUR3_14358 TRIUR3_23945 TRIUR3_21866 TRIUR3_26307 EPlTURG00000001156 TRIUR3_34548 TRIUR3_32223 TRIUR3_06714 TRIUR3_23322 TRIUR3_15144 TRIUR3_25557 TRIUR3_25448 TRIUR3_11485 TRIUR3_28799
TRIUR3_11442 TRIUR3_29681 TRIUR3_04528 TRIUR3_12780 TRIUR3_18269 TRIUR3_17466 TRIUR3_31630 TRIUR3_23444 TRIUR3_27913 TRIUR3_20941 TRIUR3_08545 TRIUR3_05778 EPlTURG00000001828 TRIUR3_05089 TRIUR3_16393 TRIUR3_17786 EPlTURG00000001990 TRIUR3_27367 TRIUR3_01666 TRIUR3_07730 TRIUR3_10489 TRIUR3_12818 TRIUR3_19105 EPlTURG00000001578 TRIUR3_08470
TRIUR3_21911 TRIUR3_15194 TRIUR3_23494 TRIUR3_14339 TRIUR3_14696 TRIUR3_05870 TRIUR3_03902 EPlTURG00000001700 EPlTURG00000000977 EPlTURG00000000564 TRIUR3_30818 TRIUR3_09765 TRIUR3_16119 TRIUR3_27650 TRIUR3_10428 TRIUR3_22737 TRIUR3_24679 EPlTURG00000000208 TRIUR3_33131 TRIUR3_17332 TRIUR3_19465 EPlTURG00000002001 TRIUR3_28842 TRIUR3_13031 TRIUR3_13554
TRIUR3_00524 EPlTURG00000000215 TRIUR3_12860 EPlTURG00000000648 TRIUR3_31558 TRIUR3_31087 TRIUR3_12585 TRIUR3_05135 TRIUR3_08362 EPlTURG00000001495 TRIUR3_31162 TRIUR3_16323 TRIUR3_28608 TRIUR3_18732 TRIUR3_03397 TRIUR3_28696 TRIUR3_11982 TRIUR3_22015 TRIUR3_31640 TRIUR3_27077 TRIUR3_13663 TRIUR3_30019 TRIUR3_02550 TRIUR3_07696 TRIUR3_00448
TRIUR3_04831 TRIUR3_23014 TRIUR3_21929 EPlTURG00000000131 TRIUR3_20109 TRIUR3_08525 EPlTURG00000000685 TRIUR3_08268 TRIUR3_10729 TRIUR3_30001 TRIUR3_08391 TRIUR3_32411 TRIUR3_26357 TRIUR3_04096 EPlTURG00000002002 TRIUR3_25013 TRIUR3_12287 TRIUR3_20859 TRIUR3_04466 TRIUR3_17339 TRIUR3_18340 TRIUR3_31849 TRIUR3_21950 TRIUR3_15372 TRIUR3_02548
TRIUR3_20800 TRIUR3_00723 TRIUR3_32243 TRIUR3_14040 TRIUR3_06473 TRIUR3_17425 TRIUR3_30126 TRIUR3_07662 EPlTURG00000002318 TRIUR3_23300 TRIUR3_03873 EPlTURG00000010012 TRIUR3_34023 TRIUR3_17948 TRIUR3_31308 TRIUR3_34380 TRIUR3_26380 TRIUR3_20763 TRIUR3_16036 TRIUR3_01504 TRIUR3_17775 TRIUR3_11293 EPlTURG00000010050 TRIUR3_07245 TRIUR3_00364
TRIUR3_05131 TRIUR3_17496 TRIUR3_33807 TRIUR3_14119 TRIUR3_17943 TRIUR3_31679 TRIUR3_34747 TRIUR3_19589 TRIUR3_07439 EPlTURG00000001118 TRIUR3_17441 TRIUR3_17533 TRIUR3_15126 TRIUR3_03159 TRIUR3_03843 TRIUR3_22631 TRIUR3_32714 TRIUR3_22563 EPlTURG00000000575 TRIUR3_24147 EPlTURG00000002116 TRIUR3_00262 TRIUR3_04826 TRIUR3_14210 TRIUR3_27816
TRIUR3_04666 TRIUR3_00081 TRIUR3_16622 TRIUR3_21047 TRIUR3_35120 TRIUR3_21400 TRIUR3_00556 TRIUR3_19811 TRIUR3_33561 TRIUR3_00330 EPlTURG00000002620 TRIUR3_14806 TRIUR3_26931 TRIUR3_16704 TRIUR3_02237 TRIUR3_03836 TRIUR3_17518 TRIUR3_12880 TRIUR3_30470 TRIUR3_33916 TRIUR3_35096 EPlTURG00000000262 TRIUR3_28735 TRIUR3_16228 TRIUR3_00572
TRIUR3_26031 TRIUR3_01665 TRIUR3_02210 EPlTURG00000001963 TRIUR3_13280 TRIUR3_14230 TRIUR3_06927 EPlTURG00000001081 TRIUR3_23751 TRIUR3_06991 TRIUR3_32110 TRIUR3_07332 TRIUR3_12985 TRIUR3_06387 TRIUR3_18296 TRIUR3_16092 TRIUR3_07610 TRIUR3_31406 EPlTURG00000010039 TRIUR3_17321 EPlTURG00000001785 TRIUR3_19733 TRIUR3_01674 EPlTURG00000002574 TRIUR3_01646
TRIUR3_02803 TRIUR3_19060 TRIUR3_14905 TRIUR3_27037 TRIUR3_25751 TRIUR3_07425 TRIUR3_21730 TRIUR3_29772 EPlTURG00000001447 TRIUR3_24059 TRIUR3_07949 TRIUR3_25422 TRIUR3_25234 TRIUR3_32864 TRIUR3_23504 TRIUR3_12467 TRIUR3_08190 TRIUR3_13575 TRIUR3_05796 TRIUR3_03656 TRIUR3_14793 TRIUR3_17872 TRIUR3_34686 TRIUR3_33230 TRIUR3_33079
TRIUR3_27019 TRIUR3_01440 TRIUR3_06504 TRIUR3_28242 TRIUR3_22732 TRIUR3_23352 TRIUR3_10183 TRIUR3_32925 TRIUR3_08938 TRIUR3_16190 TRIUR3_00083 TRIUR3_30902 EPlTURG00000002495 EPlTURG00000001998 TRIUR3_13730 TRIUR3_30838 TRIUR3_11128 TRIUR3_09632 TRIUR3_01076 TRIUR3_03854 TRIUR3_31122 TRIUR3_17750 TRIUR3_05251 TRIUR3_00079 TRIUR3_27170
TRIUR3_09553 TRIUR3_24647 TRIUR3_06653 TRIUR3_09628 EPlTURG00000002570 TRIUR3_29441 TRIUR3_20174 TRIUR3_21978 TRIUR3_34674 TRIUR3_07963 EPlTURG00000000344 TRIUR3_06600 TRIUR3_19718 EPlTURG00000001478 TRIUR3_00765 TRIUR3_15540 TRIUR3_35438 EPlTURG00000000866 TRIUR3_19113 TRIUR3_01172 TRIUR3_28536 TRIUR3_23817 TRIUR3_29083 TRIUR3_14720 EPlTURG00000002125
TRIUR3_31585 TRIUR3_24670 TRIUR3_02919 EPlTURG00000001410 TRIUR3_14479 TRIUR3_29201 TRIUR3_28271 TRIUR3_04400 TRIUR3_18740 TRIUR3_01743 TRIUR3_17118 TRIUR3_23026 TRIUR3_31946 TRIUR3_25866 TRIUR3_10933 TRIUR3_07846 TRIUR3_22912 EPlTURG00000002056 TRIUR3_32473 TRIUR3_26378 TRIUR3_30011 TRIUR3_01576 TRIUR3_08227 TRIUR3_22593 TRIUR3_10813
TRIUR3_01034 TRIUR3_26942 TRIUR3_34637 TRIUR3_03712 TRIUR3_24807 TRIUR3_27188 TRIUR3_26528 EPlTURG00000010027 TRIUR3_10589 TRIUR3_16671 TRIUR3_26993 EPlTURG00000000771 TRIUR3_17692 TRIUR3_01684 TRIUR3_32298 TRIUR3_18903 EPlTURG00000002252 TRIUR3_09027 TRIUR3_17526 TRIUR3_17736 EPlTURG00000000325 EPlTURG00000002094 TRIUR3_23087 TRIUR3_23537 TRIUR3_11900
TRIUR3_06521 EPlTURG00000001315 TRIUR3_31408 TRIUR3_14708 TRIUR3_20502 TRIUR3_11131 TRIUR3_02359 TRIUR3_30481 TRIUR3_09511 TRIUR3_26810 TRIUR3_01501 TRIUR3_02375 TRIUR3_04361 TRIUR3_04641 TRIUR3_08427 TRIUR3_10884 TRIUR3_21771 TRIUR3_31598 TRIUR3_24149 TRIUR3_01742 TRIUR3_10560 TRIUR3_35179 EPlTURG00000000025 TRIUR3_03706 TRIUR3_21255
TRIUR3_08323 TRIUR3_22975 TRIUR3_19782 TRIUR3_33014 TRIUR3_14823 TRIUR3_02634 TRIUR3_05049 TRIUR3_18565 TRIUR3_14451 TRIUR3_14507 TRIUR3_31215 TRIUR3_31314 TRIUR3_13139 TRIUR3_02700 TRIUR3_13651 TRIUR3_15196 TRIUR3_18734 TRIUR3_16709 TRIUR3_25715 TRIUR3_26721 TRIUR3_00570 TRIUR3_19608 TRIUR3_15002 TRIUR3_18184 TRIUR3_29295
TRIUR3_23575 TRIUR3_31513 EPlTURG00000002557 TRIUR3_01607 TRIUR3_14716 TRIUR3_30512 EPlTURG00000001978 TRIUR3_05621 EPlTURG00000001459 TRIUR3_14610 TRIUR3_22613 TRIUR3_09570 EPlTURG00000002129 TRIUR3_00578 TRIUR3_14014 TRIUR3_35321 TRIUR3_14673 TRIUR3_22376 TRIUR3_00613 TRIUR3_25010 TRIUR3_04117 TRIUR3_25346 TRIUR3_12972 TRIUR3_14380 TRIUR3_32242
TRIUR3_17796 TRIUR3_18262 EPlTURG00000000789 EPlTURG00000000577 TRIUR3_31453 TRIUR3_16388 TRIUR3_20356 TRIUR3_21795 TRIUR3_14698 TRIUR3_11911 TRIUR3_27611 TRIUR3_00772 TRIUR3_04855 EPlTURG00000001061 TRIUR3_08415 EPlTURG00000010001 TRIUR3_04918 EPlTURG00000001336 EPlTURG00000010057 TRIUR3_18506 TRIUR3_23348 TRIUR3_14881 EPlTURG00000000166 TRIUR3_35088 TRIUR3_23489
TRIUR3_00098 TRIUR3_02203 TRIUR3_02872 TRIUR3_15858 TRIUR3_19639 TRIUR3_07859 TRIUR3_26055 TRIUR3_28552 TRIUR3_15964 TRIUR3_01687 TRIUR3_30109 TRIUR3_08024 TRIUR3_08471 TRIUR3_30985 TRIUR3_14788 TRIUR3_32092 TRIUR3_11264 TRIUR3_11391 TRIUR3_23723 EPlTURG00000001713 TRIUR3_18730 EPlTURG00000000702 TRIUR3_12704 TRIUR3_01746 TRIUR3_28600
TRIUR3_27304 TRIUR3_00861 TRIUR3_31720 EPlTURG00000001230 TRIUR3_06562 TRIUR3_23114 TRIUR3_29910 TRIUR3_15394 TRIUR3_22481 TRIUR3_27016 TRIUR3_32066 TRIUR3_28803 TRIUR3_26303 TRIUR3_10881 TRIUR3_08087 TRIUR3_34404 TRIUR3_33354 TRIUR3_31145 TRIUR3_16819 TRIUR3_09525 TRIUR3_14655 TRIUR3_14540 TRIUR3_18370 TRIUR3_10960 TRIUR3_22458
TRIUR3_07536 TRIUR3_12756 TRIUR3_30900 TRIUR3_22880 TRIUR3_33168 TRIUR3_32797 TRIUR3_16670 TRIUR3_32234 EPlTURG00000000897 TRIUR3_17763 EPlTURG00000001675 TRIUR3_31734 TRIUR3_14794 TRIUR3_34611 TRIUR3_16456 TRIUR3_14754 TRIUR3_09755 TRIUR3_09941 TRIUR3_13759 TRIUR3_10558 TRIUR3_19227 TRIUR3_07008 TRIUR3_23160 TRIUR3_10969 TRIUR3_13038
TRIUR3_14928 TRIUR3_10904 TRIUR3_21851 TRIUR3_23239 TRIUR3_28257 TRIUR3_05995 EPlTURG00000001889 TRIUR3_20738 TRIUR3_00958 TRIUR3_27283 TRIUR3_27382 TRIUR3_04907 TRIUR3_28526 TRIUR3_05548 TRIUR3_25661 TRIUR3_25397 EPlTURG00000001915 TRIUR3_11857 TRIUR3_25895 TRIUR3_34360 TRIUR3_13957 TRIUR3_27396 TRIUR3_26505 EPlTURG00000000535 TRIUR3_07287
TRIUR3_06885 TRIUR3_16224 TRIUR3_07941 TRIUR3_23866 TRIUR3_25176 EPlTURG00000002328 TRIUR3_21990 TRIUR3_32826 TRIUR3_14574 TRIUR3_19230 TRIUR3_32563 TRIUR3_17745 TRIUR3_26466 TRIUR3_07858 TRIUR3_05439 TRIUR3_12383 EPlTURG00000001673 TRIUR3_01262 TRIUR3_29190 TRIUR3_19098 TRIUR3_19812 EPlTURG00000001755 EPlTURG00000000163 TRIUR3_27584 EPlTURG00000001263
TRIUR3_28745 EPlTURG00000000946 TRIUR3_33857 TRIUR3_21975 TRIUR3_26499 EPlTURG00000000165 TRIUR3_00197 TRIUR3_16761 TRIUR3_03732 TRIUR3_33553 TRIUR3_28444 TRIUR3_07334 EPlTURG00000000756 EPlTURG00000001590 TRIUR3_10178 TRIUR3_02546 TRIUR3_18489 EPlTURG00000000451 TRIUR3_25613 TRIUR3_27130 TRIUR3_28597 TRIUR3_12983 TRIUR3_04404 TRIUR3_18303 TRIUR3_02050
TRIUR3_12977 TRIUR3_06634 TRIUR3_23750 TRIUR3_24772 TRIUR3_08330 TRIUR3_00343 TRIUR3_09183 TRIUR3_13621 TRIUR3_22837 TRIUR3_31832 TRIUR3_18057 TRIUR3_28692 TRIUR3_34902 TRIUR3_19329 TRIUR3_29422 TRIUR3_07424 TRIUR3_12051 TRIUR3_14362 TRIUR3_14062 TRIUR3_28717 TRIUR3_15550 TRIUR3_34192 TRIUR3_04623 TRIUR3_10212 EPlTURG00000000257
TRIUR3_00259 EPlTURG00000001890 TRIUR3_21167 TRIUR3_27198 TRIUR3_07269 TRIUR3_33556 EPlTURG00000001562 EPlTURG00000000127 TRIUR3_31858 TRIUR3_07430 TRIUR3_17848 TRIUR3_03238 TRIUR3_16241 TRIUR3_28804 EPlTURG00000000820 TRIUR3_11396 TRIUR3_31972 TRIUR3_20982 TRIUR3_20407 TRIUR3_15732 TRIUR3_19011 TRIUR3_26128 TRIUR3_27563 TRIUR3_14093 EPlTURG00000000774
TRIUR3_07855 TRIUR3_08356 TRIUR3_14891 TRIUR3_20023 TRIUR3_32719 TRIUR3_05611 TRIUR3_23748 TRIUR3_27756 TRIUR3_02544 TRIUR3_30101 TRIUR3_29022 TRIUR3_29366 EPlTURG00000001285 TRIUR3_15656 TRIUR3_30502 TRIUR3_29100 TRIUR3_09834 TRIUR3_03707 TRIUR3_15323 EPlTURG00000000194 TRIUR3_03534 TRIUR3_24847 TRIUR3_02026 TRIUR3_01937 TRIUR3_06259
TRIUR3_07703 TRIUR3_22419 TRIUR3_24987 TRIUR3_19079 TRIUR3_28802 TRIUR3_05229 TRIUR3_05415 TRIUR3_33022 EPlTURG00000000054 TRIUR3_28376 TRIUR3_02274 TRIUR3_00344 EPlTURG00000001719 TRIUR3_04854 TRIUR3_02204 TRIUR3_24134 EPlTURG00000001286 TRIUR3_26611 TRIUR3_29882 TRIUR3_13549 TRIUR3_26173 TRIUR3_13146 TRIUR3_17218 TRIUR3_00298 TRIUR3_16785
TRIUR3_26925 EPlTURG00000000786 TRIUR3_02346 TRIUR3_15302 TRIUR3_28359 TRIUR3_06278 TRIUR3_27025 TRIUR3_10135 TRIUR3_11375 TRIUR3_21565 TRIUR3_17072 TRIUR3_00571 TRIUR3_07308 TRIUR3_09246 TRIUR3_27492 TRIUR3_02143 EPlTURG00000002197 TRIUR3_00347 TRIUR3_02137 TRIUR3_30241 TRIUR3_23499 TRIUR3_12299 TRIUR3_12577 TRIUR3_19857 TRIUR3_30685
TRIUR3_22140 TRIUR3_21169 TRIUR3_25505 TRIUR3_33928 TRIUR3_01482 TRIUR3_32364 TRIUR3_11777 EPlTURG00000010054 TRIUR3_02415 TRIUR3_26247 TRIUR3_33384 TRIUR3_33778 TRIUR3_09367 TRIUR3_27239 TRIUR3_21383 TRIUR3_14593 EPlTURG00000000367 TRIUR3_10248 TRIUR3_32220 EPlTURG00000001258 EPlTURG00000001352 TRIUR3_33705 TRIUR3_04264 TRIUR3_32370 TRIUR3_34620
TRIUR3_03092 TRIUR3_22893 TRIUR3_04180 TRIUR3_15972 TRIUR3_33044 TRIUR3_09107 TRIUR3_03459 TRIUR3_29789 TRIUR3_23901 TRIUR3_08000 TRIUR3_19681 TRIUR3_25599 TRIUR3_27023 TRIUR3_14902 TRIUR3_27219 EPlTURG00000002529 TRIUR3_05753 TRIUR3_28988 TRIUR3_04403 TRIUR3_34466 TRIUR3_09853 EPlTURG00000001225 TRIUR3_00950 TRIUR3_06887 EPlTURG00000002531
TRIUR3_18108 TRIUR3_31830 TRIUR3_09809 TRIUR3_27071 TRIUR3_05446 TRIUR3_21648 TRIUR3_26596 TRIUR3_31522 TRIUR3_20243 TRIUR3_20292 TRIUR3_18355 TRIUR3_15601 TRIUR3_30439 TRIUR3_20634 TRIUR3_10726 TRIUR3_29939 EPlTURG00000000488 TRIUR3_24699 TRIUR3_04401 TRIUR3_28731 TRIUR3_33496 TRIUR3_31910 EPlTURG00000002391 TRIUR3_10458 TRIUR3_17859
TRIUR3_19287 TRIUR3_04930 TRIUR3_22250 TRIUR3_25012 TRIUR3_29360 TRIUR3_13134 TRIUR3_31397 TRIUR3_03852 TRIUR3_00563 TRIUR3_09343 TRIUR3_28764 TRIUR3_27234 TRIUR3_29303 TRIUR3_27832 TRIUR3_15328 TRIUR3_11302 TRIUR3_02138 EPlTURG00000000255 TRIUR3_30295 EPlTURG00000001764 TRIUR3_05296 TRIUR3_19036 TRIUR3_30490 TRIUR3_32003 TRIUR3_24207
TRIUR3_30098 TRIUR3_18865 TRIUR3_17168 TRIUR3_05306 TRIUR3_11441 TRIUR3_04259 TRIUR3_32968 TRIUR3_33440 TRIUR3_23380 TRIUR3_13905 TRIUR3_06559 TRIUR3_01476 TRIUR3_00470 TRIUR3_02398 TRIUR3_34978 EPlTURG00000000369 EPlTURG00000000590 TRIUR3_11844 TRIUR3_07763 TRIUR3_18140 TRIUR3_11927 TRIUR3_08154 TRIUR3_24162 TRIUR3_20638 TRIUR3_20442
TRIUR3_23416 TRIUR3_18641 TRIUR3_25174 EPlTURG00000000070 TRIUR3_20161 TRIUR3_32801 TRIUR3_08187 TRIUR3_21286 EPlTURG00000000472 TRIUR3_33661 TRIUR3_10709 TRIUR3_27292 EPlTURG00000001229 TRIUR3_34952 EPlTURG00000002469 TRIUR3_21706 TRIUR3_30110 TRIUR3_15262 TRIUR3_34827 TRIUR3_24122 TRIUR3_20894 EPlTURG00000000537 TRIUR3_08088 TRIUR3_25452 EPlTURG00000000436
EPlTURG00000000805 TRIUR3_15803 TRIUR3_08517 TRIUR3_16131 TRIUR3_31263 TRIUR3_31441 TRIUR3_24308 TRIUR3_19561 EPlTURG00000001396 TRIUR3_09774 TRIUR3_14075 TRIUR3_28463 TRIUR3_19564 EPlTURG00000000282 TRIUR3_27276 TRIUR3_13764 TRIUR3_14441 TRIUR3_08380 TRIUR3_35026 TRIUR3_16284 TRIUR3_19925 TRIUR3_31847 TRIUR3_34002 TRIUR3_06784 TRIUR3_13262
TRIUR3_33642 TRIUR3_31476 TRIUR3_05934 TRIUR3_21078 TRIUR3_08331 TRIUR3_19056 TRIUR3_14563 TRIUR3_27607 TRIUR3_20991 EPlTURG00000002226 EPlTURG00000000161 TRIUR3_26904 TRIUR3_19999 TRIUR3_11823 TRIUR3_23235 TRIUR3_15454 TRIUR3_26461 TRIUR3_26308 TRIUR3_16567 TRIUR3_05088 TRIUR3_34286 TRIUR3_20836 TRIUR3_30424 TRIUR3_22925 TRIUR3_34483
TRIUR3_07720 TRIUR3_32653 TRIUR3_23849 TRIUR3_21605 TRIUR3_07257 TRIUR3_17119 TRIUR3_23261 TRIUR3_11077 TRIUR3_07854 TRIUR3_15430 TRIUR3_11461 TRIUR3_06762 TRIUR3_25923 TRIUR3_00360 TRIUR3_25162 TRIUR3_14837 TRIUR3_08686 TRIUR3_26265 TRIUR3_10765 TRIUR3_14634 TRIUR3_20274 TRIUR3_01637 TRIUR3_02654 TRIUR3_06010 TRIUR3_09961
TRIUR3_19474 TRIUR3_32336 TRIUR3_15362 TRIUR3_33959 TRIUR3_12279 TRIUR3_26246 TRIUR3_08209 TRIUR3_28173 TRIUR3_00649 EPlTURG00000000907 TRIUR3_30309 TRIUR3_01903 TRIUR3_17079 TRIUR3_08769 TRIUR3_28449 TRIUR3_29043 EPlTURG00000010059 TRIUR3_11158 TRIUR3_05484 TRIUR3_32704 EPlTURG00000000591 TRIUR3_05329 TRIUR3_32283 TRIUR3_01296 TRIUR3_30896
TRIUR3_23463 TRIUR3_31029 TRIUR3_05426 TRIUR3_34271 TRIUR3_15271 TRIUR3_09132 TRIUR3_19928 TRIUR3_30462 TRIUR3_17965 TRIUR3_16845 TRIUR3_33430 TRIUR3_18981 TRIUR3_14861 EPlTURG00000000494 TRIUR3_10586 TRIUR3_14656 TRIUR3_07219 TRIUR3_33157 TRIUR3_17128 TRIUR3_05180 TRIUR3_23251 TRIUR3_25384 TRIUR3_27606 TRIUR3_27676 TRIUR3_19680
TRIUR3_02547 TRIUR3_05024 TRIUR3_13823 TRIUR3_16700 TRIUR3_25730 TRIUR3_06076 TRIUR3_27004 TRIUR3_11458 TRIUR3_28616 TRIUR3_34700 TRIUR3_09120 TRIUR3_03780 EPlTURG00000001062 TRIUR3_01875 EPlTURG00000001209 TRIUR3_32859 TRIUR3_04218 TRIUR3_13214 TRIUR3_11994 TRIUR3_20020 TRIUR3_00174 TRIUR3_06179 TRIUR3_20349 TRIUR3_17357 TRIUR3_08248
TRIUR3_20658 EPlTURG00000001694 TRIUR3_19704 TRIUR3_11171 TRIUR3_05676 TRIUR3_23008 EPlTURG00000000915 TRIUR3_06711 TRIUR3_14975 TRIUR3_33000 TRIUR3_11489 TRIUR3_24587 TRIUR3_34494 TRIUR3_25011 TRIUR3_18178 TRIUR3_20117 TRIUR3_10315 TRIUR3_21951 TRIUR3_34702 TRIUR3_06377 TRIUR3_12616 EPlTURG00000001155 TRIUR3_00091 TRIUR3_13328 TRIUR3_21263
TRIUR3_33474 TRIUR3_15040 TRIUR3_00417 TRIUR3_25498 TRIUR3_34421 TRIUR3_03848 TRIUR3_23194 TRIUR3_10056 TRIUR3_31821 TRIUR3_26821 TRIUR3_13105 TRIUR3_25830 TRIUR3_11681 TRIUR3_23062 TRIUR3_30252 TRIUR3_18554 TRIUR3_06173 TRIUR3_01481 TRIUR3_29234 TRIUR3_04202 TRIUR3_07766 TRIUR3_15213 TRIUR3_00618 TRIUR3_07635 TRIUR3_33356
TRIUR3_19483 TRIUR3_09499 TRIUR3_31155 TRIUR3_13676 EPlTURG00000001497 TRIUR3_16873 TRIUR3_13054 TRIUR3_34808 TRIUR3_06800 TRIUR3_26203 TRIUR3_23055 TRIUR3_14883 TRIUR3_08708 TRIUR3_06464 EPlTURG00000002334 EPlTURG00000000178 TRIUR3_14963 TRIUR3_10033 TRIUR3_00835 TRIUR3_14329 TRIUR3_13470 TRIUR3_23034 TRIUR3_03624 TRIUR3_06870 TRIUR3_08929
TRIUR3_27971 TRIUR3_26613 TRIUR3_05279 TRIUR3_17735 EPlTURG00000002323 TRIUR3_31125 TRIUR3_01127 TRIUR3_16160 TRIUR3_20995 TRIUR3_20335 TRIUR3_32936 TRIUR3_19208 TRIUR3_03407 TRIUR3_01917 TRIUR3_23576 TRIUR3_25202 TRIUR3_10561 TRIUR3_09920 TRIUR3_01571 TRIUR3_01040 TRIUR3_20801 TRIUR3_31798 TRIUR3_03431 TRIUR3_01640 TRIUR3_12692
TRIUR3_10577 TRIUR3_18128 TRIUR3_18534 TRIUR3_28941 TRIUR3_00339 TRIUR3_11423 TRIUR3_17220 TRIUR3_17405 TRIUR3_05604 TRIUR3_25506 TRIUR3_33350 TRIUR3_16398 TRIUR3_25226 TRIUR3_00162 TRIUR3_22672 EPlTURG00000001237 TRIUR3_09116 TRIUR3_07063 TRIUR3_00395 TRIUR3_15046 TRIUR3_11700 TRIUR3_21107 TRIUR3_15642 TRIUR3_04377 EPlTURG00000000553
TRIUR3_25564 TRIUR3_33239 TRIUR3_13265 TRIUR3_00161 TRIUR3_00426 TRIUR3_25071 EPlTURG00000000736

Regulon: TRIUR3_33328 targets
